# Carbohydrate metabolism > starch metabolism > degradation > hydrolysis and phosphorolysis > amylase activities

Organism: Citrus clementina
Source: MapMan bin assignment (PLAZA 5.0)

Carbohydrate metabolism > starch metabolism > degradation > hydrolysis and phosphorolysis > amylase activities > alpha amylase (4):
- LOC18042626 (probable alpha-amylase 2)
- LOC18043125 (alpha-amylase)
- LOC18045113 (alpha-amylase 3, chloroplastic)
- Ciclev10018086m.g

Carbohydrate metabolism > starch metabolism > degradation > hydrolysis and phosphorolysis > amylase activities > beta amylase (5):
- LOC18032167 (beta-amylase 1, chloroplastic)
- LOC18032416 (inactive beta-amylase 9)
- LOC18048130 (beta-amylase 3, chloroplastic)
- LOC18047026 (beta-amylase 2, chloroplastic)
- LOC18053108 (beta-amylase)

Identifier: 3.2.3.3.1
Parent bin: Carbohydrate metabolism > starch metabolism > degradation > hydrolysis and phosphorolysis
Child terms with annotated genes: Carbohydrate metabolism > starch metabolism > degradation > hydrolysis and phosphorolysis > amylase activities > alpha amylase (4); Carbohydrate metabolism > starch metabolism > degradation > hydrolysis and phosphorolysis > amylase activities > beta amylase (5)
